One subsystem of EMBL GEMs Thermus amyloliquefaciens YIM 77409, a genome-scale metabolic model of Thermus amyloliquefaciens YIM 77409: 10 reactions and 7 genes.
The model file names no subsystems; reactions are grouped by the subsystem or pathway that their identifiers have in BiGG, VMH, KEGG or MetaCyc, so a group may be only a fragment of its pathway.

1. Alanyl aminopeptidase (cys-gly), EC 3.4.13.18
   Cys-Gly + H2O → L-Cysteine + Glycine  (cytosol)
   Genes: WP_038055235.1

2. Cysteine synthase  Thiosulfate, EC 2.5.1.47, 2.5.1.49, 4.2.99.8
   O-Acetyl-L-serine + Reduced thioredoxin + Thiosulfate ⇌ Acetate + L-Cysteine + H+ + Sulfite + Oxidized thioredoxin  (cytosol)
   Genes: WP_038055076.1

3. Cysteine transaminase, EC 2.6.1.3
   2-Oxoglutarate + L-Cysteine ⇌ L-Glutamate + Mercaptopyruvate  (cytosol)

4. 3',5'-bisphosphate nucleotidase, EC 3.1.3.7
   H2O + Adenosine 3',5'-bisphosphate → AMP + Phosphate  (cytosol)
   Genes: WP_038055097.1

5. Sulfate adenyltransferase, EC 2.7.7.4
   ATP + GTP + H2O + Sulfate → Adenosine 5'-phosphosulfate + GDP + Phosphate + Diphosphate  (cytosol)
   Genes: WP_038058337.1

6. Adenylyl-sulfate kinase, EC 2.7.1.25
   Adenosine 5'-phosphosulfate + ATP → ADP + H+ + 3'-Phosphoadenylyl sulfate  (cytosol)

7. Serine O-acetyltransferase, EC 2.3.1.30
   Acetyl-CoA + L-Serine ⇌ O-Acetyl-L-serine + CoA  (cytosol)
   Genes: WP_038057432.1

8. Cysteine synthase, EC 2.5.1.65
   O-Acetyl-L-serine + Hydrogen sulfide → Acetate + L-Cysteine + H+  (cytosol)
   Genes: WP_038055076.1 or WP_038056915.1

9. Cysteine synthase, EC 2.5.1.47, 2.5.1.65
   O-Acetyl-L-serine + Hydrogen sulfide → Acetate + L-Cysteine  (cytosol)
   Genes: WP_038055076.1

10. O-acetyl-L-serine sulfhydrylase, EC 2.5.1.47
   O-Acetyl-L-serine + Thiosulfate → Acetate + S-Sulfo-L-cysteine  (cytosol)
   Genes: WP_038055076.1 or WP_038057339.1

Genes: WP_038055076.1, WP_038055235.1, WP_038055097.1, WP_038056915.1, WP_038058337.1, WP_038057432.1, WP_038057339.1

Subsystem: Cysteine Metabolism